# Cysteine and methionine metabolism - Vibrio neocaledonicus
KEGG pathway vnl00270
Organism: Vibrio neocaledonicus (Prokaryotes > Bacteria > other Gammaproteobacteria > Vibrio)
Genes are placed on KEGG's reference pathway by orthology. The organism may not use every step.
Only part of this genome's gene assignments is listed here.
Class: Metabolism > Amino acid metabolism

Cysteine and methionine are sulfur-containing amino acids. Cysteine is synthesized from serine through different pathways in different organism groups. In bacteria and plants, cysteine is converted from serine (via acetylserine) by transfer of hydrogen sulfide. In animals, methionine-derived homocysteine is used as sulfur source and its condensation product with serine (cystathionine) is converted to cysteine. Cysteine is metabolized to pyruvate in multiple routes. Methionine is an essential amino acid, which animals cannot synthesize. In bacteria and plants, methionine is synthesized from aspartate. S-Adenosylmethionine (SAM), synthesized from methionine and ATP, is a methyl group donor in many important transfer reactions including DNA methylation for regulation of gene expression. SAM may also be used to regenerate methionine in the methionine salvage pathway.

## Methionine biosynthesis, aspartate => homoserine => methionine (module M00017, complete in this genome)
1. L-Aspartate => 4-Phospho-L-aspartate. ATP + L-Aspartate <=> ADP + 4-Phospho-L-aspartate (R00480, EC 2.7.2.4). Catalysed by aspartate kinase: D3H41_07005, D3H41_13785, lysC (D3H41_14750); bifunctional aspartokinase / homoserine dehydrogenase 1: D3H41_02320; bifunctional aspartokinase / homoserine dehydrogenase 2: D3H41_15025.
2. 4-Phospho-L-aspartate => L-Aspartate 4-semialdehyde. L-Aspartate 4-semialdehyde + Orthophosphate + NADP+ <=> 4-Phospho-L-aspartate + NADPH + H+ (R02291, EC 1.2.1.11). Catalysed by aspartate-semialdehyde dehydrogenase: asd (D3H41_11675), D3H41_11935.
3. L-Aspartate 4-semialdehyde <=> L-Homoserine. L-Homoserine + NAD+ <=> L-Aspartate 4-semialdehyde + NADH + H+ (R01773, EC 1.1.1.3). Catalysed by bifunctional aspartokinase / homoserine dehydrogenase 1: D3H41_02320; bifunctional aspartokinase / homoserine dehydrogenase 2: D3H41_15025. Alternatively: L-Homoserine + NADP+ <=> L-Aspartate 4-semialdehyde + NADPH + H+ (R01775, EC 1.1.1.3). Catalysed by bifunctional aspartokinase / homoserine dehydrogenase 1: D3H41_02320; bifunctional aspartokinase / homoserine dehydrogenase 2: D3H41_15025.
4. L-Homoserine <=> O-Succinyl-L-homoserine. Succinyl-CoA + L-Homoserine <=> CoA + O-Succinyl-L-homoserine (R01777, EC 2.3.1.46). Catalysed by homoserine O-succinyltransferase/O-acetyltransferase: D3H41_06890.
5. O-Succinyl-L-homoserine => L-Cystathionine. O-Succinyl-L-homoserine + L-Cysteine <=> L-Cystathionine + Succinate (R03260, EC 2.5.1.48). Catalysed by cystathionine gamma-synthase: D3H41_15030.
6. From the product of step 3: L-Homoserine => O-Phospho-L-homoserine. ATP + L-Homoserine <=> ADP + O-Phospho-L-homoserine (R01771, EC 2.7.1.39). Catalysed by homoserine kinase: D3H41_02325.
7. O-Phospho-L-homoserine => L-Cystathionine. Reaction R13363.
8. L-Cystathionine => L-Homocysteine. L-Cystathionine + H2O <=> L-Homocysteine + Ammonia + Pyruvate (R01286, EC 4.4.1.13). Catalysed by cysteine-S-conjugate beta-lyase: D3H41_05935.
9. L-Homocysteine => L-Methionine. 5-Methyltetrahydrofolate + L-Homocysteine <=> Tetrahydrofolate + L-Methionine (R00946, EC 2.1.1.13). Catalysed by 5-methyltetrahydrofolate--homocysteine methyltransferase: D3H41_14755. Alternatively: 5-Methyltetrahydropteroyltri-L-glutamate + L-Homocysteine <=> Tetrahydropteroyltri-L-glutamate + L-Methionine (R04405, EC 2.1.1.14). Catalysed by 5-methyltetrahydropteroyltriglutamate--homocysteine methyltransferase: D3H41_10795, D3H41_10890.

## Cysteine biosynthesis, serine => cysteine (module M00021, complete in this genome)
1. L-Serine <=> O-Acetyl-L-serine. L-Serine + Acetyl-CoA <=> O-Acetyl-L-serine + CoA (R00586, EC 2.3.1.30). Catalysed by serine O-acetyltransferase: D3H41_15410.
2. O-Acetyl-L-serine + Hydrogen sulfide => L-Cysteine. O-Acetyl-L-serine + Hydrogen sulfide <=> L-Cysteine + Acetate (R00897, EC 2.5.1.47). Catalysed by cysteine synthase: cysK (D3H41_04080), D3H41_04840.

## Cysteine biosynthesis, methionine => cysteine (module M00609, partly present)
1. L-Methionine => S-Adenosyl-L-methionine. Orthophosphate + Diphosphate + S-Adenosyl-L-methionine <=> ATP + L-Methionine + H2O (R00177, EC 2.5.1.6). Catalysed by S-adenosylmethionine synthetase: metK (D3H41_14095).
2. S-Adenosyl-L-methionine => S-Adenosyl-L-homocysteine. Reaction R10404.
3. S-Adenosyl-L-homocysteine => S-Ribosyl-L-homocysteine. S-Adenosyl-L-homocysteine + H2O <=> S-Ribosyl-L-homocysteine + Adenine (R00194, EC 3.2.2.9). Catalysed by adenosylhomocysteine nucleosidase: mtnN (D3H41_02240).
4. S-Ribosyl-L-homocysteine => L-Homocysteine. S-Ribosyl-L-homocysteine <=> (S)-4,5-Dihydroxypentane-2,3-dione + L-Homocysteine (R01291, EC 4.4.1.21). Catalysed by S-ribosylhomocysteine lyase: D3H41_13685.
5. L-Homocysteine => L-Cystathionine. Reaction R10305.
6. L-Cystathionine <=> L-Cysteine. Reaction R01001.

## Further reactions
5'-Methylthioadenosine => 5-Methylthio-D-ribose. 5'-Methylthioadenosine + H2O <=> Adenine + 5-Methylthio-D-ribose (R01401, EC 3.2.2.9). Catalysed by adenosylhomocysteine nucleosidase: mtnN.
5'-Methylthioadenosine => S-Methyl-5-thio-D-ribose 1-phosphate. 5'-Methylthioadenosine + Orthophosphate <=> Adenine + S-Methyl-5-thio-D-ribose 1-phosphate (R01402, EC 2.4.2.28). Catalysed by purine-nucleoside/S-methyl-5'-thioadenosine phosphorylase / adenosine deaminase: pgeF (D3H41_02640).
4-Methylthio-2-oxobutanoic acid => L-Methionine. 4-Methylthio-2-oxobutanoic acid + L-Glutamate <=> L-Methionine + 2-Oxoglutarate (R07396, EC 2.6.1.57). Catalysed by aromatic-amino-acid transaminase: D3H41_10410.
Methanethiol => L-Methionine. O-Acetyl-L-homoserine + Methanethiol <=> L-Methionine + Acetate (R00651, EC 2.5.1.49). Catalysed by O-acetylhomoserine (thiol)-lyase: D3H41_03180.
S-Adenosyl-L-methionine => N-Acyl-L-homoserine lactone + 5'-Methylthioadenosine. Acyl-[acyl-carrier protein] + S-Adenosyl-L-methionine <=> Acyl-carrier protein + 5'-Methylthioadenosine + N-Acyl-L-homoserine lactone (R08940, EC 2.3.1.184). Catalysed by acyl homoserine lactone synthase: D3H41_10760.
L-Homoserine => O-Acetyl-L-homoserine. Acetyl-CoA + L-Homoserine <=> CoA + O-Acetyl-L-homoserine (R01776, EC 2.3.1.31). Catalysed by homoserine O-succinyltransferase/O-acetyltransferase: D3H41_06890.
O-Acetyl-L-homoserine => L-Homocysteine. O-Acetyl-L-homoserine + Hydrogen sulfide <=> L-Homocysteine + Acetate (R01287, EC 2.5.1.49). Catalysed by O-acetylhomoserine (thiol)-lyase: D3H41_03180.
O-Acetyl-L-homoserine => L-Homocysteine. O-Acetyl-L-homoserine + Thiosulfate + Thioredoxin + H+ <=> L-Homocysteine + Sulfite + Thioredoxin disulfide + Acetate (R02026). Catalysed by cystathionine gamma-synthase: D3H41_15030; O-acetylhomoserine (thiol)-lyase: D3H41_03180.
O-Acetyl-L-homoserine => L-Cystathionine. O-Acetyl-L-homoserine + L-Cysteine <=> L-Cystathionine + Acetate (R03217, EC 2.5.1.48). Catalysed by cystathionine gamma-synthase: D3H41_15030.
O-Succinyl-L-homoserine => 2-Oxobutanoate. O-Succinyl-L-homoserine + H2O <=> 2-Oxobutanoate + Succinate + Ammonia (R00999, EC 2.5.1.48). Catalysed by cystathionine gamma-synthase: D3H41_15030.
2-Oxobutanoate <=> (S)-2-Aminobutanoate. (S)-2-Aminobutanoate + 2-Oxoglutarate <=> 2-Oxobutanoate + L-Glutamate (R10991, EC 2.6.1.42). Catalysed by branched-chain amino acid aminotransferase: ilvE (D3H41_16625).
(S)-2-Aminobutanoate => gamma-L-Glutamyl-L-2-aminobutyrate. ATP + L-Glutamate + (S)-2-Aminobutanoate <=> ADP + Orthophosphate + gamma-L-Glutamyl-L-2-aminobutyrate (R10993, EC 6.3.2.2). Catalysed by glutamate---cysteine ligase: D3H41_13695.
O-Succinyl-L-homoserine => L-Homocysteine. O-Succinyl-L-homoserine + Hydrogen sulfide <=> L-Homocysteine + Succinate (R01288, EC 2.5.1.48). Catalysed by cystathionine gamma-synthase: D3H41_15030.
L-Cysteine <=> Pyruvate. L-Cysteine + H2O <=> Hydrogen sulfide + Pyruvate + Ammonia (R00782, EC 4.4.1.13). Catalysed by cysteine-S-conjugate beta-lyase: D3H41_05935.
3-Sulfino-L-alanine <=> L-Alanine + Sulfur dioxide (R00863, EC 4.1.1.12). Catalysed by aspartate 4-decarboxylase: D3H41_09020.
3-Sulfino-L-alanine => 3-Sulfinylpyruvate. 3-Sulfino-L-alanine + 2-Oxoglutarate <=> 3-Sulfinylpyruvate + L-Glutamate (R02619, EC 2.6.1.1). Catalysed by aspartate aminotransferase: D3H41_18130.
Mercaptopyruvate => Pyruvate. Mercaptopyruvate + Thioredoxin <=> Hydrogen sulfide + Pyruvate + Thioredoxin disulfide (R03105, EC 2.8.1.2). Catalysed by thiosulfate/3-mercaptopyruvate sulfurtransferase: D3H41_20040.
L-Cysteine <=> Mercaptopyruvate. L-Cysteine + 2-Oxoglutarate <=> Mercaptopyruvate + Glutamate (R00896, EC 2.6.1.1). Catalysed by aspartate aminotransferase: D3H41_18130.
L-Cysteate <=> 3-Sulfopyruvate. L-Cysteate + 2-Oxoglutarate <=> 3-Sulfopyruvate + L-Glutamate (R02433, EC 2.6.1.1). Catalysed by aspartate aminotransferase: D3H41_18130.
L-Cysteine <=> D-Cysteine (R00903, EC 5.1.1.10). Catalysed by amino-acid racemase: D3H41_18075; amino-acid racemase: alr (D3H41_17825).
L-Cystine => Thiocysteine. L-Cystine + H2O <=> Pyruvate + Ammonia + Thiocysteine (R02408, EC 4.4.1.13). Catalysed by cysteine-S-conjugate beta-lyase: D3H41_05935.
L-Serine => Dehydroalanine. L-Serine <=> Dehydroalanine + H2O (R00590, EC 4.3.1.17). Catalysed by L-serine dehydratase: D3H41_10360, D3H41_21310, D3H41_23070.
O-Phospho-L-serine <=> 3-Phosphonooxypyruvate. O-Phospho-L-serine + 2-Oxoglutarate <=> 3-Phosphonooxypyruvate + L-Glutamate (R04173, EC 2.6.1.52). Catalysed by phosphoserine aminotransferase: D3H41_06200.
3-Phosphonooxypyruvate <=> 3-Phospho-D-glycerate. 3-Phospho-D-glycerate + NAD+ <=> 3-Phosphonooxypyruvate + NADH + H+ (R01513, EC 1.1.1.95). Catalysed by D-3-phosphoglycerate dehydrogenase / 2-oxoglutarate reductase: D3H41_14030.
O-Phospho-L-serine => L-Cysteine. O-Phospho-L-serine + Hydrogen sulfide <=> L-Cysteine + Orthophosphate (R07274, EC 2.5.1.47). Catalysed by cysteine synthase: cysK, D3H41_04840.
1-Aminocyclopropane-1-carboxylate => 2-Oxobutanoate. 1-Aminocyclopropane-1-carboxylate + H2O <=> 2-Oxobutanoate + Ammonia (R00997, EC 3.5.99.7). Catalysed by 1-aminocyclopropane-1-carboxylate deaminase: D3H41_10865.
L-Methionine S-oxide => L-Methionine. L-Methionine + Thioredoxin disulfide + H2O <=> L-Methionine S-oxide + Thioredoxin (R02025, EC 1.8.4.14). Catalysed by L-methionine (R)-S-oxide reductase: D3H41_08310.
(2R)-3-Sulfolactate <=> 3-Sulfopyruvate. (2R)-3-Sulfolactate + NAD+ <=> 3-Sulfopyruvate + NADH + H+ (R07136, EC 1.1.1.37). Catalysed by malate dehydrogenase: D3H41_01620.

## Modules complete in this genome
Cysteine biosynthesis, serine => cysteine (M00021)
Methionine biosynthesis, aspartate => homoserine => methionine (M00017)
